Riboflavin metabolism - Colwellia psychrerythraea
KEGG pathway cps00740
Organism: Colwellia psychrerythraea (Prokaryotes > Bacteria > other Gammaproteobacteria > Colwellia)
The steps and any description are KEGG's general ones. This genome's genes are matched to them by orthology.
Class: Metabolism > Metabolism of cofactors and vitamins

Riboflavin biosynthesis, plants and bacteria, GTP => riboflavin/FMN/FAD (module M00125, complete in this genome):
Step 1: GTP => 2,5-Diamino-6-(5-phospho-D-ribosylamino)pyrimidin-4(3H)-one. GTP + 4 H2O <=> Formate + 2,5-Diamino-6-(5-phospho-D-ribosylamino)pyrimidin-4(3H)-one + 2 Orthophosphate (R00425, EC 3.5.4.25). Catalysed by GTP cyclohydrolase II: CPS_1824, ribA (CPS_4061); 3,4-dihydroxy 2-butanone 4-phosphate synthase / GTP cyclohydrolase II: ribB (CPS_0732).
Step 2: 2,5-Diamino-6-(5-phospho-D-ribosylamino)pyrimidin-4(3H)-one => 5-Amino-6-(5'-phosphoribosylamino)uracil. 2,5-Diamino-6-(5-phospho-D-ribosylamino)pyrimidin-4(3H)-one + H2O <=> 5-Amino-6-(5'-phosphoribosylamino)uracil + Ammonia (R03459, EC 3.5.4.26). Catalysed by diaminohydroxyphosphoribosylaminopyrimidine deaminase / 5-amino-6-(5-phosphoribosylamino)uracil reductase: ribD (CPS_0730).
Step 3: 5-Amino-6-(5'-phosphoribosylamino)uracil => 5-Amino-6-(5'-phospho-D-ribitylamino)uracil. 5-Amino-6-(5'-phospho-D-ribitylamino)uracil + NADP+ <=> 5-Amino-6-(5'-phosphoribosylamino)uracil + NADPH + H+ (R03458, EC 1.1.1.193). Catalysed by diaminohydroxyphosphoribosylaminopyrimidine deaminase / 5-amino-6-(5-phosphoribosylamino)uracil reductase: ribD.
Step 4: 5-Amino-6-(5'-phospho-D-ribitylamino)uracil => 5-Amino-6-(1-D-ribitylamino)uracil. 5-Amino-6-(5'-phospho-D-ribitylamino)uracil + H2O <=> 5-Amino-6-(1-D-ribitylamino)uracil + Orthophosphate (R07280, EC 3.1.3.104). Catalysed by FMN hydrolase / 5-amino-6-(5-phospho-D-ribitylamino)uracil phosphatase: CPS_0079.
Step 5: New starting compound: D-Ribulose 5-phosphate => L-3,4-Dihydroxybutan-2-one 4-phosphate. D-Ribulose 5-phosphate <=> L-3,4-Dihydroxybutan-2-one 4-phosphate + Formate (R07281, EC 4.1.99.12). Catalysed by 3,4-dihydroxy 2-butanone 4-phosphate synthase / GTP cyclohydrolase II: ribB.
Step 6: 5-Amino-6-(1-D-ribitylamino)uracil + L-3,4-Dihydroxybutan-2-one 4-phosphate => 6,7-Dimethyl-8-(D-ribityl)lumazine. 5-Amino-6-(1-D-ribitylamino)uracil + L-3,4-Dihydroxybutan-2-one 4-phosphate <=> 6,7-Dimethyl-8-(D-ribityl)lumazine + 2 H2O + Orthophosphate (R04457, EC 2.5.1.78). Catalysed by 6,7-dimethyl-8-ribityllumazine synthase: ribE2 (CPS_1531).
Step 7: 6,7-Dimethyl-8-(D-ribityl)lumazine => Riboflavin. 2 6,7-Dimethyl-8-(D-ribityl)lumazine <=> Riboflavin + 5-Amino-6-(1-D-ribitylamino)uracil (R00066, EC 2.5.1.9). Catalysed by riboflavin synthase: ribE1 (CPS_0731).
Step 8: Riboflavin => FMN. ATP + Riboflavin <=> ADP + FMN (R00549, EC 2.7.1.26). Catalysed by riboflavin kinase / FMN adenylyltransferase: ribF (CPS_1181).
Step 9: FMN => FAD. ATP + FMN <=> Diphosphate + FAD (R00161, EC 2.7.7.2). Catalysed by riboflavin kinase / FMN adenylyltransferase: ribF.

Further reactions:
- FMN => Riboflavin. FMN + H2O <=> Riboflavin + Orthophosphate (R00548, EC 3.1.3.102, 3.1.3.2). Catalysed by tartrate-resistant acid phosphatase type 5: CPS_3987; FMN hydrolase / 5-amino-6-(5-phospho-D-ribitylamino)uracil phosphatase: CPS_0079.
- Riboflavin => Reduced riboflavin. Reduced riboflavin + NADP+ <=> Riboflavin + NADPH + H+ (R05707, EC 1.5.1.41). Catalysed by NAD(P)H-flavin reductase: CPS_0178.
- FMN => Reduced FMN. Reduced FMN + NAD+ <=> FMN + NADH + H+ (R05705, EC 1.5.1.41). Catalysed by NAD(P)H-flavin reductase: CPS_0178.
- Reduced FMN => Dimethylbenzimidazole. Reduced FMN + Oxygen <=> Dimethylbenzimidazole + D-Erythrose 4-phosphate + H2O (R09083, EC 1.13.11.79). Catalysed by 5,6-dimethylbenzimidazole synthase: CPS_2468.
- Dimethylallyl phosphate + Reduced FMN => Prenylated FMNH2. Dimethylallyl phosphate + Reduced FMN <=> Prenylated FMNH2 + Orthophosphate (R11225, EC 2.5.1.129). Catalysed by flavin prenyltransferase: ubiX (CPS_0408).
- Riboflavin => Reduced riboflavin. Reduced riboflavin + NAD+ <=> Riboflavin + NADH + H+ (R09750, EC 1.5.1.41). Catalysed by NAD(P)H-flavin reductase: CPS_0178.
- Dimethylallyl diphosphate => Dimethylallyl phosphate. Dimethylallyl diphosphate + H2O <=> Dimethylallyl phosphate + Orthophosphate (R12896, EC 3.6.1.-). Catalysed by ADP-ribose diphosphatase: nudF (CPS_4180); phosphatase NudJ: CPS_2899.

Modules complete in this genome:
- Riboflavin biosynthesis, plants and bacteria, GTP => riboflavin/FMN/FAD (M00125)
